4 hydroxyphenylacetate catabolism in Bacillus lonarensis 25nlg
Subsystem of EMBL GEMs Bacillus lonarensis 25nlg, a genome-scale metabolic model of Bacillus lonarensis 25nlg. It holds 8 reactions and 5 genes.
The model file names no subsystems; reactions are grouped by the subsystem or pathway that their identifiers have in BiGG, VMH, KEGG or MetaCyc, so a group may be only a fragment of its pathway.

reaction | equation | compartment | EC | gene rule | PMID
4 hydroxyphenylacetate 3 monooxygenase FADH2 | FADH2 + O2 + 4-Hydroxyphenylacetate → FAD + H2O + 3-4-Dihydroxyphenylacetate | cytosol | 1.14.14.9 | WP_090775162.1 | -
3 4 dihydroxyphenylacetate 2 3 dioxygenase | O2 + 3-4-Dihydroxyphenylacetate → H+ + 2-Hydroxy-5-carboxymethylmuconate-Semialdehyde | cytosol | 1.13.11.15 | - | -
4 carboxy 2 hydroxymuconate 6 semialdehyde dehydrogenase | H2O + NAD+ + 2-Hydroxy-5-carboxymethylmuconate-Semialdehyde → 2 H+ + NADH + 5-Carboxymethyl-2-hydroxymuconate | cytosol | 1.2.1.60 | WP_090775161.1 | -
5 carboxymethyl 2 hydroxymuconate delta isomerase | 5-Carboxymethyl-2-hydroxymuconate → 5-Carboxy-2-oxohept-3-enedioate | cytosol | 5.3.3.10 | WP_090775166.1 | -
5 carboxy 2 oxohept 3 enedioate decarboxylation | H+ + 5-Carboxy-2-oxohept-3-enedioate → CO2 + 2-Hydroxyhepta-2-4-dienedioate | cytosol | - | WP_090775168.1 | -
2hh24dd hydratase | H2O + 2-Hydroxyhepta-2-4-dienedioate → 4-Hydroxy-2-ketopimelate | cytosol | - | - | -
4h2kpi Lyase | 4-Hydroxy-2-ketopimelate → Pyruvate + Succinic semialdehyde | cytosol | 4.1.2.52 | - | -
4 hydroxyphenylacetate 3 monooxygenase nadh | H+ + NADH + O2 + 4-Hydroxyphenylacetate → H2O + NAD+ + 3-4-Dihydroxyphenylacetate | cytosol | 1.14.14.9 | WP_090775162.1 or WP_090775164.1 or (WP_090775162.1 and WP_090775164.1) | -

Genes: WP_090775162.1, WP_090775161.1, WP_090775166.1, WP_090775164.1, WP_090775168.1